CTP biosynthesis via de novo pathway in Corynebacterium silvaticum

Class: Pyrimidine metabolism. Proteins placed by automatic annotation (unreviewed entries).

Sub-pathway: UDP from UMP (UMPK route)
Step 1 of 1: UMP kinase (EC 2.7.4.22). Genes: pyrH (CBE74_07600, A0A7Y4P748)
  UMP + ATP = UDP + ADP [RHEA:24400]
